Organism: Homo sapiens

Components:
- SLC4A8 (Electroneutral sodium bicarbonate exchanger 1, UniProt Q2Y0W8)
- ITPRIPL2 (Inositol 1,4,5-trisphosphate receptor-interacting protein-like 2, UniProt Q3MIP1)
- ADCK2 (Uncharacterized aarF domain-containing protein kinase 2, UniProt Q7Z695)

hu.MAP: huMAP3_02448.1
Evidence: machine learning method evidence used in automatic assertion (ECO:0008004)

Complex: Predicted complex ADCK2-ITPRIPL2-SLC4A8
Complex Portal accession: CPX-13560